Staphylococcus warneri SG1

Carbohydrate-active enzymes of this genome, by CAZy family (locus or protein name [GenBank protein]).
Taxonomy ID: 1194526
Lineage: cellular organisms; Bacteria; Bacillati; Bacillota; Bacilli; Caryophanales; Staphylococcaceae; Staphylococcus; Staphylococcus warneri
Glycoside Hydrolases (GH) in 13 proteins; GlycosylTransferases (GT) in 20 proteins; Carbohydrate Esterases (CE) in 1 proteins; Carbohydrate-Binding Modules (CBM) in 3 proteins

GH1 (2): A284_03535 [AGC90030.1]; A284_01425 [AGC89614.1]
GH2 (1): A284_11475 [AGC91608.1]
GH3 (1): A284_11520 [AGC91617.1]
GH13 (2): A284_06180 [AGC90553.1]; A284_10980 [AGC91509.1]
GH25 (1): A284_11390 [AGC91591.1]
GH32 (1): A284_04240 [AGC90165.1]
GH73 (4): A284_03015 [AGC89926.1]; A284_04925 [AGC90302.1]; A284_08570 [AGC91031.1]; A284_01170 [AGC89565.1]
GHnc (1): A284_03990 [AGC90119.1]
GT2 (6): A284_02045 [AGC89738.1]; A284_02660 [AGC89857.1]; A284_09785 [AGC91272.1]; A284_10125 [AGC91340.1]; A284_10485 [AGC91410.1]; A284_02040 [AGC89737.1]
GT4 (6): A284_00670 [AGC89465.1]; A284_00805 [AGC89492.1]; A284_02680 [AGC89861.1]; A284_06380 [AGC90593.1]; A284_11030 [AGC91519.1]; A284_11210 [AGC91555.1]
GT8 (1): A284_00665 [AGC89464.1]
GT26 (1): A284_10145 [AGC91344.1]
GT28 (2): A284_08690 [AGC91055.1]; A284_06550 (MurG) [AGC90627.1]
GT51 (3): A284_04620 [AGC90241.1]; A284_06420 [AGC90601.1]; A284_05125 [AGC90342.1]
GT119 (1): A284_08265 [AGC90970.1]
CE9 (1): A284_09800 [AGC91275.1]
CBM50 (1): A284_09535 [AGC91222.1]
CBM50+CBM50 (1): A284_10000 [AGC91315.1]
CBM50+CBM50+CBM50 (1): A284_11040 [AGC91521.1]